# Phytohormone action > auxin > perception and signal transduction

Organism: Selaginella moellendorffii
Source: MapMan bin assignment (PLAZA 5.0)

Phytohormone action > auxin > perception and signal transduction > substrate adaptor of SCF ubiquitin ligase (TIR1/AFB) (2):
- SMO116G0026
- SMO347G0108

Phytohormone action > auxin > perception and signal transduction > transcriptional repressor (IAA/AUX) (6):
- SMO137G0202
- SMO347G0211
- SMO351G0127
- SMO361G0080
- SMO235G0039
- SMO239G0140

Phytohormone action > auxin > perception and signal transduction > transcriptional co-repressor (TPL/TPR) (3):
- SMO340G0116
- SMO343G0093
- SMO367G0268

Identifier: 11.2.2
Parent bin: Phytohormone action > auxin
Child terms with annotated genes: Phytohormone action > auxin > perception and signal transduction > substrate adaptor of SCF ubiquitin ligase (TIR1/AFB) (2); Phytohormone action > auxin > perception and signal transduction > transcriptional repressor (IAA/AUX) (6); Phytohormone action > auxin > perception and signal transduction > transcriptional co-repressor (TPL/TPR) (3)
